Non-phosphorylated Entner-Doudoroff pathway in Halomonas elongata DSM 2581

Genome GCF_000196875.2 (Gammaproteobacteria); 10 of 11 orthologous groups present.

- Gdh, Glucose 1-dehydrogenase (COG1063; EC 1.1.1.47): HELO_RS00755 (WP_013330905.1, 340 aa), HELO_RS00970 (WP_013330948.1, 370 aa), HELO_RS08225 (WP_013332255.1, 343 aa), HELO_RS13490 (WP_013333210.1, 397 aa), HELO_RS14045 (WP_013333309.1, 349 aa)
- Gld, Glucose 1-dehydrogenase (COG2303; EC 1.1.5.9): HELO_RS01065 (WP_013330966.1, 561 aa), HELO_RS04605 (WP_013331615.1, 563 aa), HELO_RS12315 (WP_013332997.1, 551 aa), HELO_RS12500 (WP_013333033.1, 589 aa)
- Gnl, Gluconolactonase (COG3386; EC 3.1.1.17): HELO_RS00845 (WP_013330923.1, 297 aa), HELO_RS02600 (WP_109637305.1, 287 aa), HELO_RS02920 (WP_013331308.1, 339 aa), HELO_RS09835 (WP_041602066.1, 297 aa)
- GntK, Gluconate kinase (COG3265; EC 2.7.1.12): HELO_RS04200 (WP_013331538.1, 172 aa)
- GntF, Gluconate kinase (COG1070; EC 2.7.1.12): HELO_RS08180 (WP_013332247.1, 497 aa), HELO_RS13710 (WP_013333252.1, 516 aa)
- Gad, Gluconate dehydratase (COG4948; EC 4.2.1.39): HELO_RS00205 (WP_013330797.1, 390 aa), HELO_RS00260 (WP_013330808.1, 434 aa), HELO_RS00750 (WP_013330904.1, 403 aa), HELO_RS02370 (WP_013331206.1, 380 aa), HELO_RS04185 (WP_013331535.1, 382 aa), HELO_RS13255 (WP_013333163.1, 378 aa), HELO_RS13280 (WP_013333168.1, 441 aa), HELO_RS17675 (WP_013333964.1, 394 aa)
- CutA, Glyceraldehyde dehydrogenase large chain (COG1529; EC 1.2.99.8): HELO_RS01495 (WP_013331041.1, 929 aa), HELO_RS06270 (WP_013331903.1, 754 aa)
- CutC, Glyceraldehyde dehydrogenase small chain (COG2080; EC 1.2.99.8): HELO_RS01490 (WP_013331040.1, 182 aa), HELO_RS06265 (WP_013331902.1, 152 aa)
- GckA, Glycerate 2-kinase (COG2379; EC 2.7.1.165): HELO_RS03185 (WP_013331360.1, 441 aa)
- GarK, Glycerate 2-kinase (COG1929; EC 2.7.1.165): HELO_RS12570 (WP_109637480.1, 377 aa)
Not found in this genome: CutB (COG1319)
